Pantothenate and CoA biosynthesis in Leuconostoc gasicomitatum LMG 18811
Subsystem of KBase model GCF_000196855.1, a genome-scale metabolic model of Leuconostoc gasicomitatum LMG 18811. It holds 11 reactions and 7 genes.
The model file names no subsystems; reactions are grouped by the subsystem or pathway that their identifiers have in BiGG, VMH, KEGG or MetaCyc, so a group may be only a fragment of its pathway.

1. CoA:apo-[acyl-carrier-protein] pantetheinephosphotransferase, EC 2.7.8.-, 2.7.8.7
   CoA + apo-ACP <=> Adenosine 3-5-bisphosphate + ACP  (cytosol)
   Genes: acpS
   KEGG R01625

2. ATP:pantothenate 4'-phosphotransferase, EC 2.7.1.33
   ATP + PAN <=> ADP + H+ + 4-phosphopantothenate  (cytosol)
   Genes: LEGAS_RS08845
   KEGG R03018

3. (R)-4'-Phosphopantothenate:L-cysteine ligase, EC 6.3.2.5
   CTP + L-Cysteine + 4-phosphopantothenate => PPi + CMP + 2 H+ + (R)-4'-Phosphopantothenoyl-L-cysteine  (cytosol)
   Genes: coaBC
   KEGG R04231

4. N-[(R)-4'-Phosphopantothenoyl]-L-cysteine carboxy-lyase, EC 4.1.1.36
   H+ + (R)-4'-Phosphopantothenoyl-L-cysteine => CO2 + Phosphopantetheine  (cytosol)
   Genes: coaBC
   KEGG R03269

5. ATP:pantetheine-4'-phosphate adenylyltransferase, EC 2.7.7.3
   ATP + Phosphopantetheine <=> PPi + Dephospho-CoA  (cytosol)
   Genes: coaD
   KEGG R03035

6. ATP:dephospho-CoA 3'-phosphotransferase, EC 2.7.1.24
   ATP + Dephospho-CoA => ADP + CoA + H+  (cytosol)
   Genes: coaE
   KEGG R00130

7. (R)-4'-Phosphopantothenate:L-cysteine ligase, EC 6.3.2.5, 6.3.2.51
   ATP + L-Cysteine + 4-phosphopantothenate => PPi + AMP + 2 H+ + (R)-4'-Phosphopantothenoyl-L-cysteine  (cytosol)
   Genes: coaBC
   KEGG R04230

8. (R)-Pantoate:NADP+ 2-oxidoreductase, EC 1.1.1.169
   NADP + Pantoate <=> NADPH + H+ + 2-Dehydropantoate  (cytosol)
   Genes: LEGAS_RS01650 and LEGAS_RS03580
   KEGG R02472

9. 2,3-Dihydroxy-3-methylbutanoate:NADP+ oxidoreductase (isomerizing), EC 1.1.1.86
   NADPH + H+ + ALCTT => NADP + 2,3-Dihydroxy-isovalerate  (cytosol)
   KEGG R03051

10. 2,3-Dihydroxy-3-methylbutanoate hydro-lyase, EC 4.2.1.9
   2,3-Dihydroxy-isovalerate => H2O + 3-Methyl-2-oxobutanoate  (cytosol)
   KEGG R01209

11. 5,10-Methylenetetrahydrofolate:3-methyl-2-oxobutanoate hydroxymethyltransferase, EC 2.1.2.11
   H2O + 3-Methyl-2-oxobutanoate + 5-10-Methylenetetrahydrofolate => Tetrahydrofolate + 2-Dehydropantoate  (cytosol)
   KEGG R01226

Genes: coaBC, coaE, coaD, acpS, LEGAS_RS08845, LEGAS_RS01650, LEGAS_RS03580